RNA processing > mRNA silencing > miRNA pathway > HYL1-interacting scaffold factor (CARP9)
Triticum dicoccoides, MapMan bin assignment (PLAZA 5.0)

Identifier: 16.9.2.4
Parent bin: RNA processing > mRNA silencing > miRNA pathway

Genes assigned to this bin (2):
- TRIDC4BG051600
- TRIDC4AG000210
